Biosynthesis of secondary metabolites in Saccharomyces eubayanus (part 4 of 5)
Subsystem of ecModel_batch (Yeast-Species-GEMs, ec_Saccharomyces_eubayanus_GEM), a genome-scale metabolic model of Saccharomyces eubayanus. It holds 716 reactions and 257 genes.

reaction | equation | compartment | EC | gene rule | PMID
r_2488No1: PE methyltransferase (1-16:0, 2-16:1), ER membrane (No1) | pmet_r_2488 [endoplasmic reticulum membrane] + 9.7012e-06 prot_A0A0L8RJQ0 [cytoplasm] → H+ [endoplasmic reticulum membrane] + S-adenosyl-L-homocysteine [endoplasmic reticulum membrane] + phosphatidyl-N-methylethanolamine (1-16:0, 2-16:1) [endoplasmic reticulum membrane] | several | - | CHO2 | -
r_2496No1: phosphatidyl-N-methylethanolamine methyltransferase (1-16:0, 2-16:1), ER membrane (No1) | S-adenosyl-L-methionine [endoplasmic reticulum membrane] + phosphatidyl-N-methylethanolamine (1-16:0, 2-16:1) [endoplasmic reticulum membrane] + 3.9683e-05 prot_A0A0L8RH39 [cytoplasm] → H+ [endoplasmic reticulum membrane] + S-adenosyl-L-homocysteine [endoplasmic reticulum membrane] + phosphatidyl-N,N-dimethylethanolamine (1-16:0, 2-16:1) [endoplasmic reticulum membrane] | several | - | OPI3 | -
r_2504No1: phosphatidyl-N,N-dimethylethanolamine methyltransferase (1-16:0, 2-16:1), ER membrane (No1) | S-adenosyl-L-methionine [endoplasmic reticulum membrane] + phosphatidyl-N,N-dimethylethanolamine (1-16:0, 2-16:1) [endoplasmic reticulum membrane] + 3.9683e-05 prot_A0A0L8RH39 [cytoplasm] → H+ [endoplasmic reticulum membrane] + S-adenosyl-L-homocysteine [endoplasmic reticulum membrane] + phosphatidylcholine (1-16:0, 2-16:1) [endoplasmic reticulum membrane] | several | - | OPI3 | -
r_2488No2: PE methyltransferase (1-16:0, 2-16:1), ER membrane (No2) | pmet_r_2488 [endoplasmic reticulum membrane] + 3.9683e-05 prot_A0A0L8RH39 [cytoplasm] → H+ [endoplasmic reticulum membrane] + S-adenosyl-L-homocysteine [endoplasmic reticulum membrane] + phosphatidyl-N-methylethanolamine (1-16:0, 2-16:1) [endoplasmic reticulum membrane] | several | - | OPI3 | -
r_2528: cholinephosphotransferase (1-16:0, 2-16:1), ER membrane | diglyceride (1-16:0, 2-16:1) + CDP-choline → H+ + CMP + phosphatidylcholine (1-16:0, 2-16:1) | endoplasmic reticulum membrane | 2.7.8.1, 2.7.8.2 | EPT1 or CPT1 | -
arm_r_2333: 1-acyl-sn-glycerol-3-phosphate acyltransferase (1-16:0, 2-18:1), ER membrane (arm) | oleoyl-CoA + 1-acyl-sn-glycerol 3-phosphate (16:0) → pmet_r_2333 | endoplasmic reticulum membrane | - | SLC1 or ALE1 | -
r_2333No1: 1-acyl-sn-glycerol-3-phosphate acyltransferase (1-16:0, 2-18:1), ER membrane (No1) | pmet_r_2333 [endoplasmic reticulum membrane] + 0.0037037 prot_A0A0L8RLC1 [cytoplasm] → CoA [endoplasmic reticulum membrane] + phosphatidate (1-16:0, 2-18:1) [endoplasmic reticulum membrane] | several | - | SLC1 | -
r_2333No2: 1-acyl-sn-glycerol-3-phosphate acyltransferase (1-16:0, 2-18:1), ER membrane (No2) | pmet_r_2333 [endoplasmic reticulum membrane] + 0.0037037 prot_A0A0L8RBW2 [cytoplasm] → CoA [endoplasmic reticulum membrane] + phosphatidate (1-16:0, 2-18:1) [endoplasmic reticulum membrane] | several | - | ALE1 | -
r_2312: dihydroxyacetone phosphate acyltransferase (16:0), ER membrane | palmitoyl-CoA + dihydroxyacetone phosphate → CoA + acylglycerone phosphate (16:0) | endoplasmic reticulum membrane | 2.3.1.15, 2.3.1.42 | SCT1 or GPT2 | -
r_2156No1: elongase II (3-oxooctadecanoyl-CoA) (No1) | malonyl-CoA [endoplasmic reticulum membrane] + H+ [endoplasmic reticulum membrane] + palmitoyl-CoA [endoplasmic reticulum membrane] + 3.8052e-05 prot_A0A0L8RNH6 [cytoplasm] → CO2 [endoplasmic reticulum membrane] + CoA [endoplasmic reticulum membrane] + 3-oxooctadecanoyl-CoA [endoplasmic reticulum membrane] | several | - | ELO2 | -
r_2177: trans-2-enoyl-CoA reductase (n-C18:0CoA) | H+ + NADPH + trans-octadec-2-enoyl-CoA → stearoyl-CoA + NADP(+) | endoplasmic reticulum membrane | 1.3.1.93 | TSC13 | -
r_2310: glycerol-3-phosphate acyltransferase (18:0), ER membrane | stearoyl-CoA + glycerol 3-phosphate → CoA + 1-acyl-sn-glycerol 3-phosphate (18:0) | endoplasmic reticulum membrane | 2.3.1.15, 2.3.1.42 | GPT2 | -
r_2336: 1-acyl-sn-glycerol-3-phosphate acyltransferase (1-18:0, 2-16:1), ER membrane | palmitoleoyl-CoA(4-) + 1-acyl-sn-glycerol 3-phosphate (18:0) → CoA + phosphatidate (1-18:0, 2-16:1) | endoplasmic reticulum membrane | 2.3.1.23, 2.3.1.51 | ALE1 | -
arm_r_2337: 1-acyl-sn-glycerol-3-phosphate acyltransferase (1-18:0, 2-18:1), ER membrane (arm) | oleoyl-CoA + 1-acyl-sn-glycerol 3-phosphate (18:0) → pmet_r_2337 | endoplasmic reticulum membrane | - | SLC1 or ALE1 | -
r_2337No1: 1-acyl-sn-glycerol-3-phosphate acyltransferase (1-18:0, 2-18:1), ER membrane (No1) | 0.0037037 prot_A0A0L8RLC1 [cytoplasm] + pmet_r_2337 [endoplasmic reticulum membrane] → CoA [endoplasmic reticulum membrane] + phosphatidate (1-18:0, 2-18:1) [endoplasmic reticulum membrane] | several | - | SLC1 | -
r_2337No2: 1-acyl-sn-glycerol-3-phosphate acyltransferase (1-18:0, 2-18:1), ER membrane (No2) | 0.0037037 prot_A0A0L8RBW2 [cytoplasm] + pmet_r_2337 [endoplasmic reticulum membrane] → CoA [endoplasmic reticulum membrane] + phosphatidate (1-18:0, 2-18:1) [endoplasmic reticulum membrane] | several | - | ALE1 | -
r_2314: dihydroxyacetone phosphate acyltransferase (18:0), ER membrane | stearoyl-CoA + dihydroxyacetone phosphate → CoA + acylglycerone phosphate (18:0) | endoplasmic reticulum membrane | 2.3.1.15, 2.3.1.42 | GPT2 | -
arm_r_2157: elongase II or III (3-oxoicosanoyl-CoA) (arm) | malonyl-CoA + H+ + stearoyl-CoA → pmet_r_2157 | endoplasmic reticulum membrane | - | ELO2 or ELO3 | -
r_2157No1: elongase II or III (3-oxoicosanoyl-CoA) (No1) | 3.8052e-05 prot_A0A0L8RNH6 [cytoplasm] + pmet_r_2157 [endoplasmic reticulum membrane] → CO2 [endoplasmic reticulum membrane] + CoA [endoplasmic reticulum membrane] + 3-oxoicosanoyl-CoA [endoplasmic reticulum membrane] | several | - | ELO2 | -
r_2157No2: elongase II or III (3-oxoicosanoyl-CoA) (No2) | pmet_r_2157 [endoplasmic reticulum membrane] + 3.8052e-05 prot_A0A0L8RF21 [cytoplasm] → CO2 [endoplasmic reticulum membrane] + CoA [endoplasmic reticulum membrane] + 3-oxoicosanoyl-CoA [endoplasmic reticulum membrane] | several | - | ELO3 | -
r_2178: trans-2-enoyl-CoA reductase (n-C20:0CoA) | H+ + NADPH + trans-icos-2-enoyl-CoA → icosanoyl-CoA + NADP(+) | endoplasmic reticulum membrane | 1.3.1.93 | TSC13 | -
arm_r_2158: elongase II or III (3-oxodocosanoyl-CoA) (arm) | malonyl-CoA + H+ + icosanoyl-CoA → pmet_r_2158 | endoplasmic reticulum membrane | - | ELO2 or ELO3 | -
r_2158No1: elongase II or III (3-oxodocosanoyl-CoA) (No1) | 3.8052e-05 prot_A0A0L8RNH6 [cytoplasm] + pmet_r_2158 [endoplasmic reticulum membrane] → CO2 [endoplasmic reticulum membrane] + CoA [endoplasmic reticulum membrane] + 3-oxodocosanoyl-CoA [endoplasmic reticulum membrane] | several | - | ELO2 | -
r_2158No2: elongase II or III (3-oxodocosanoyl-CoA) (No2) | 3.8052e-05 prot_A0A0L8RF21 [cytoplasm] + pmet_r_2158 [endoplasmic reticulum membrane] → CO2 [endoplasmic reticulum membrane] + CoA [endoplasmic reticulum membrane] + 3-oxodocosanoyl-CoA [endoplasmic reticulum membrane] | several | - | ELO3 | -
r_2179: trans-2-enoyl-CoA reductase (n-C22:0CoA) | H+ + NADPH + trans-docos-2-enoyl-CoA → docosanoyl-CoA + NADP(+) | endoplasmic reticulum membrane | 1.3.1.93 | TSC13 | -
arm_r_2159: elongase II or III (3-oxotetracosanoyl-CoA) (arm) | malonyl-CoA + H+ + docosanoyl-CoA → pmet_r_2159 | endoplasmic reticulum membrane | - | ELO2 or ELO3 | -
r_2159No1: elongase II or III (3-oxotetracosanoyl-CoA) (No1) | 3.8052e-05 prot_A0A0L8RNH6 [cytoplasm] + pmet_r_2159 [endoplasmic reticulum membrane] → CO2 [endoplasmic reticulum membrane] + CoA [endoplasmic reticulum membrane] + 3-oxotetracosanoyl-CoA [endoplasmic reticulum membrane] | several | - | ELO2 | -
r_2159No2: elongase II or III (3-oxotetracosanoyl-CoA) (No2) | 3.8052e-05 prot_A0A0L8RF21 [cytoplasm] + pmet_r_2159 [endoplasmic reticulum membrane] → CO2 [endoplasmic reticulum membrane] + CoA [endoplasmic reticulum membrane] + 3-oxotetracosanoyl-CoA [endoplasmic reticulum membrane] | several | - | ELO3 | -
r_2180: trans-2-enoyl-CoA reductase (n-C24:0CoA) | H+ + NADPH + trans-tetracos-2-enoyl-CoA → tetracosanoyl-CoA + NADP(+) | endoplasmic reticulum membrane | 1.3.1.93 | TSC13 | -
r_2160No1: elongase III (3-oxohexacosanoyl-CoA) (No1) | malonyl-CoA [endoplasmic reticulum membrane] + H+ [endoplasmic reticulum membrane] + tetracosanoyl-CoA [endoplasmic reticulum membrane] + 3.8052e-05 prot_A0A0L8RF21 [cytoplasm] → CO2 [endoplasmic reticulum membrane] + CoA [endoplasmic reticulum membrane] + 3-oxohexacosanoyl-CoA [endoplasmic reticulum membrane] | several | - | ELO3 | -
r_2181: trans-2-enoyl-CoA reductase (n-C26:0CoA) | H+ + NADPH + trans-hexacos-2-enoyl-CoA → NADP(+) + hexacosanoyl-CoA | endoplasmic reticulum membrane | 1.3.1.93 | TSC13 | -
r_2234: peroxisomal acyl-CoA thioesterase (16:1) | H2O + palmitoleoyl-CoA(4-) → CoA + H+ + palmitoleate | peroxisome | 3.1.2.2 | TES1 | -
r_2235: peroxisomal acyl-CoA thioesterase (18:1) | H2O + oleoyl-CoA → CoA + H+ + oleate | peroxisome | 3.1.2.2 | TES1 | -
r_2242: acyl-CoA oxidase (palmitoleoyl-CoA) | oxygen + palmitoleoyl-CoA(4-) → hydrogen peroxide + trans-2,cis-9-hexadecadienoyl-CoA | peroxisome | 1.3.3.6 | POX1 | -
r_2245: acyl-CoA oxidase (oleoyl-CoA) | oleoyl-CoA + oxygen → hydrogen peroxide + trans-2,cis-9-octadecadienoyl-CoA | peroxisome | 1.3.3.6 | POX1 | -
r_2283: acetyl-CoA C-acyltransferase (acetyl-CoA) | CoA + acetoacetyl-CoA → 2 acetyl-CoA | peroxisome | 2.3.1.16 | POT1 | -
r_2284: acetyl-CoA C-acyltransferase (butanoyl-CoA) | CoA + 3-oxohexanoyl-CoA → acetyl-CoA + butanoyl-CoA | peroxisome | 2.3.1.16 | POT1 | -
r_2232: peroxisomal acyl-CoA thioesterase (4:0) | H2O + butanoyl-CoA → CoA + H+ + butyrate | peroxisome | 3.1.2.2 | TES1 | -
r_2236: acyl-CoA oxidase (butanoyl-CoA) | oxygen + butanoyl-CoA → hydrogen peroxide + but-2-enoyl-CoA | peroxisome | 1.3.3.6 | POX1 | -
r_2285: acetyl-CoA C-acyltransferase (hexanoyl-CoA) | CoA + 3-oxooctanoyl-CoA → acetyl-CoA + hexanoyl-CoA | peroxisome | 2.3.1.16 | POT1 | -
r_2233: peroxisomal acyl-CoA thioesterase (6:0) | H2O + hexanoyl-CoA → CoA + H+ + hexanoate | peroxisome | 3.1.2.2 | TES1 | -
r_2237: acyl-CoA oxidase (hexanoyl-CoA) | oxygen + hexanoyl-CoA → hydrogen peroxide + trans-hex-2-enoyl-CoA | peroxisome | 1.3.3.6 | POX1 | -
r_2286: acetyl-CoA C-acyltransferase (stearoyl-CoA) | CoA + 3-oxoicosanoyl-CoA → acetyl-CoA + stearoyl-CoA | peroxisome | 2.3.1.16 | POT1 | -
r_0124: acyl-CoA oxidase (octadecanoyl-CoA) | oxygen + stearoyl-CoA → hydrogen peroxide + trans-octadec-2-enoyl-CoA | peroxisome | 1.3.3.6 | POX1 | -
r_0849: peroxisomal acyl-CoA thioesterase | H2O + stearoyl-CoA → CoA + H+ + stearate | peroxisome | 3.1.2.2 | TES1 | -
r_2287: acetyl-CoA C-acyltransferase (icosanoyl-CoA) | CoA + 3-oxodocosanoyl-CoA → acetyl-CoA + icosanoyl-CoA | peroxisome | 2.3.1.16 | POT1 | -
r_2239: acyl-CoA oxidase (icosanoyl-CoA) | oxygen + icosanoyl-CoA → hydrogen peroxide + trans-icos-2-enoyl-CoA | peroxisome | 1.3.3.6 | POX1 | -
r_2288: acetyl-CoA C-acyltransferase (docosanoyl-CoA) | CoA + 3-oxotetracosanoyl-CoA → acetyl-CoA + docosanoyl-CoA | peroxisome | 2.3.1.16 | POT1 | -
r_2240: acyl-CoA oxidase (docosanoyl-CoA) | oxygen + docosanoyl-CoA → hydrogen peroxide + trans-docos-2-enoyl-CoA | peroxisome | 1.3.3.6 | POX1 | -
r_2289: acetyl-CoA C-acyltransferase (cis-tetradec-7-enoyl-CoA) | CoA + 3-oxo-cis-hexadec-9-enoyl-CoA → acetyl-CoA + cis-tetradec-7-enoyl-CoA | peroxisome | 2.3.1.16 | POT1 | -
r_2243: acyl-CoA oxidase (cis-tetradec-7-enoyl-CoA) | oxygen + cis-tetradec-7-enoyl-CoA → hydrogen peroxide + trans-2,cis-7-tetradecadienoyl-CoA | peroxisome | 1.3.3.6 | POX1 | -
r_2290: acetyl-CoA C-acyltransferase (cis-dodec-5-enoyl-CoA) | CoA + 3-oxo-cis-tetradec-7-enoyl-CoA → acetyl-CoA + cis-dodec-5-enoyl-CoA | peroxisome | 2.3.1.16 | POT1 | -
r_2244: acyl-CoA oxidase (cis-dodec-5-enoyl-CoA) | oxygen + cis-dodec-5-enoyl-CoA → hydrogen peroxide + trans-2,cis-5-dodecadienoyl-CoA | peroxisome | 1.3.3.6 | POX1 | -
r_2291: acetyl-CoA C-acyltransferase (cis-dec-3-enoyl-CoA) | CoA + 3-oxo-cis-dodec-5-enoyl-CoA → acetyl-CoA + cis-dec-3-enoyl-CoA | peroxisome | 2.3.1.16 | POT1 | -
r_2292: acetyl-CoA C-acyltransferase (cis-hexadec-7-enoyl-CoA) | CoA + 3-oxo-cis-octadec-9-enoyl-CoA → acetyl-CoA + cis-hexadec-7-enoyl-CoA | peroxisome | 2.3.1.16 | POT1 | -
r_2246: acyl-CoA oxidase (cis-hexadec-7-enoyl-CoA) | oxygen + cis-hexadec-7-enoyl-CoA → hydrogen peroxide + trans-2,cis-7-hexadecadienoyl-CoA | peroxisome | 1.3.3.6 | POX1 | -
r_2293: acetyl-CoA C-acyltransferase (cis-tetradec-5-enoyl-CoA) | CoA + 3-oxo-cis-hexadec-7-enoyl-CoA → acetyl-CoA + cis-tetradec-5-enoyl-CoA | peroxisome | 2.3.1.16 | POT1 | -
r_2247: acyl-CoA oxidase (cis-tetradec-5-enoyl-CoA) | oxygen + cis-tetradec-5-enoyl-CoA → hydrogen peroxide + trans-2,cis-5-tetradecadienoyl-CoA | peroxisome | 1.3.3.6 | POX1 | -
r_2294: acetyl-CoA C-acyltransferase (cis-dodec-3-enoyl-CoA) | CoA + 3-oxo-cis-tetradec-5-enoyl-CoA → acetyl-CoA + cis-dodec-3-enoyl-CoA | peroxisome | 2.3.1.16 | POT1 | -
r_2309: glycerol-3-phosphate acyltransferase (16:1), ER membrane | palmitoleoyl-CoA(4-) + glycerol 3-phosphate → CoA + 1-acyl-sn-glycerol 3-phosphate (16:1) | endoplasmic reticulum membrane | 2.3.1.15, 2.3.1.42 | SCT1 or GPT2 | -
r_2334: 1-acyl-sn-glycerol-3-phosphate acyltransferase (1-16:1, 2-16:1), ER membrane | palmitoleoyl-CoA(4-) + 1-acyl-sn-glycerol 3-phosphate (16:1) → CoA + phosphatidate (1-16:1, 2-16:1) | endoplasmic reticulum membrane | 2.3.1.23, 2.3.1.51 | ALE1 | -
arm_r_2335: 1-acyl-sn-glycerol-3-phosphate acyltransferase (1-16:1, 2-18:1), ER membrane (arm) | oleoyl-CoA + 1-acyl-sn-glycerol 3-phosphate (16:1) → pmet_r_2335 | endoplasmic reticulum membrane | - | SLC1 or ALE1 | -
r_2335No1: 1-acyl-sn-glycerol-3-phosphate acyltransferase (1-16:1, 2-18:1), ER membrane (No1) | 0.0037037 prot_A0A0L8RLC1 [cytoplasm] + pmet_r_2335 [endoplasmic reticulum membrane] → CoA [endoplasmic reticulum membrane] + phosphatidate (1-16:1, 2-18:1) [endoplasmic reticulum membrane] | several | - | SLC1 | -
r_2335No2: 1-acyl-sn-glycerol-3-phosphate acyltransferase (1-16:1, 2-18:1), ER membrane (No2) | 0.0037037 prot_A0A0L8RBW2 [cytoplasm] + pmet_r_2335 [endoplasmic reticulum membrane] → CoA [endoplasmic reticulum membrane] + phosphatidate (1-16:1, 2-18:1) [endoplasmic reticulum membrane] | several | - | ALE1 | -
r_2311: glycerol-3-phosphate acyltransferase (18:1), ER membrane | oleoyl-CoA + glycerol 3-phosphate → CoA + 1-acyl-sn-glycerol 3-phosphate (18:1) | endoplasmic reticulum membrane | 2.3.1.15, 2.3.1.42 | GPT2 | -
r_2338: 1-acyl-sn-glycerol-3-phosphate acyltransferase (1-18:1, 2-16:1), ER membrane | palmitoleoyl-CoA(4-) + 1-acyl-sn-glycerol 3-phosphate (18:1) → CoA + phosphatidate (1-18:1, 2-16:1) | endoplasmic reticulum membrane | 2.3.1.23, 2.3.1.51 | ALE1 | -
arm_r_2339: 1-acyl-sn-glycerol-3-phosphate acyltransferase (1-18:1, 2-18:1), ER membrane (arm) | oleoyl-CoA + 1-acyl-sn-glycerol 3-phosphate (18:1) → pmet_r_2339 | endoplasmic reticulum membrane | - | SLC1 or ALE1 | -
r_2339No1: 1-acyl-sn-glycerol-3-phosphate acyltransferase (1-18:1, 2-18:1), ER membrane (No1) | 0.0037037 prot_A0A0L8RLC1 [cytoplasm] + pmet_r_2339 [endoplasmic reticulum membrane] → CoA [endoplasmic reticulum membrane] + phosphatidate (1-18:1, 2-18:1) [endoplasmic reticulum membrane] | several | - | SLC1 | -
r_2339No2: 1-acyl-sn-glycerol-3-phosphate acyltransferase (1-18:1, 2-18:1), ER membrane (No2) | 0.0037037 prot_A0A0L8RBW2 [cytoplasm] + pmet_r_2339 [endoplasmic reticulum membrane] → CoA [endoplasmic reticulum membrane] + phosphatidate (1-18:1, 2-18:1) [endoplasmic reticulum membrane] | several | - | ALE1 | -
r_2313: dihydroxyacetone phosphate acyltransferase (16:1), ER membrane | palmitoleoyl-CoA(4-) + dihydroxyacetone phosphate → CoA + acylglycerone phosphate (16:1) | endoplasmic reticulum membrane | 2.3.1.15, 2.3.1.42 | SCT1 or GPT2 | -
r_2315: dihydroxyacetone phosphate acyltransferase (18:1), ER membrane | oleoyl-CoA + dihydroxyacetone phosphate → CoA + acylglycerone phosphate (18:1) | endoplasmic reticulum membrane | 2.3.1.15, 2.3.1.42 | GPT2 | -
r_2316: glycerol-3-phosphate acyltransferase (16:0), lipid particle | glycerol 3-phosphate + palmitoyl-CoA → CoA + 1-acyl-sn-glycerol 3-phosphate (16:0) | lipid particle | 2.3.1.15, 2.3.1.42 | GPT2 | -
r_2340No1: 1-acyl-sn-glycerol-3-phosphate acyltransferase (1-16:0, 2-18:1), lipid particle (No1) | oleoyl-CoA [lipid particle] + 1-acyl-sn-glycerol 3-phosphate (16:0) [lipid particle] + 0.0037037 prot_A0A0L8RLC1 [cytoplasm] → CoA [lipid particle] + phosphatidate (1-16:0, 2-18:1) [lipid particle] | several | - | SLC1 | -
r_2317: glycerol-3-phosphate acyltransferase (16:1), lipid particle | glycerol 3-phosphate + palmitoleoyl-CoA(4-) → CoA + 1-acyl-sn-glycerol 3-phosphate (16:1) | lipid particle | 2.3.1.15, 2.3.1.42 | GPT2 | -
r_2341No1: 1-acyl-sn-glycerol-3-phosphate acyltransferase (1-16:1, 2-18:1), lipid particle (No1) | oleoyl-CoA [lipid particle] + 1-acyl-sn-glycerol 3-phosphate (16:1) [lipid particle] + 0.0037037 prot_A0A0L8RLC1 [cytoplasm] → CoA [lipid particle] + phosphatidate (1-16:1, 2-18:1) [lipid particle] | several | - | SLC1 | -
r_2318: glycerol-3-phosphate acyltransferase (18:0), lipid particle | glycerol 3-phosphate + stearoyl-CoA → CoA + 1-acyl-sn-glycerol 3-phosphate (18:0) | lipid particle | 2.3.1.15, 2.3.1.42 | GPT2 | -
r_2342No1: 1-acyl-sn-glycerol-3-phosphate acyltransferase (1-18:0, 2-18:1), lipid particle (No1) | oleoyl-CoA [lipid particle] + 1-acyl-sn-glycerol 3-phosphate (18:0) [lipid particle] + 0.0037037 prot_A0A0L8RLC1 [cytoplasm] → CoA [lipid particle] + phosphatidate (1-18:0, 2-18:1) [lipid particle] | several | - | SLC1 | -
r_2319: glycerol-3-phosphate acyltransferase (18:1), lipid particle | glycerol 3-phosphate + oleoyl-CoA → CoA + 1-acyl-sn-glycerol 3-phosphate (18:1) | lipid particle | 2.3.1.15, 2.3.1.42 | GPT2 | -
r_2343No1: 1-acyl-sn-glycerol-3-phosphate acyltransferase (1-18:1, 2-18:1), lipid particle (No1) | oleoyl-CoA [lipid particle] + 1-acyl-sn-glycerol 3-phosphate (18:1) [lipid particle] + 0.0037037 prot_A0A0L8RLC1 [cytoplasm] → CoA [lipid particle] + phosphatidate (1-18:1, 2-18:1) [lipid particle] | several | - | SLC1 | -
r_2320: dihydroxyacetone phosphate acyltransferase (16:0), lipid particle | dihydroxyacetone phosphate + palmitoyl-CoA → CoA + acylglycerone phosphate (16:0) | lipid particle | 2.3.1.15, 2.3.1.42 | GPT2 | -
r_2321: dihydroxyacetone phosphate acyltransferase (16:1), lipid particle | dihydroxyacetone phosphate + palmitoleoyl-CoA(4-) → CoA + acylglycerone phosphate (16:1) | lipid particle | 2.3.1.15, 2.3.1.42 | GPT2 | -
r_2322: dihydroxyacetone phosphate acyltransferase (18:0), lipid particle | dihydroxyacetone phosphate + stearoyl-CoA → CoA + acylglycerone phosphate (18:0) | lipid particle | 2.3.1.15, 2.3.1.42 | GPT2 | -
r_2323: dihydroxyacetone phosphate acyltransferase (18:1), lipid particle | dihydroxyacetone phosphate + oleoyl-CoA → CoA + acylglycerone phosphate (18:1) | lipid particle | 2.3.1.15, 2.3.1.42 | GPT2 | -
r_3224: DGPP phosphatase (1-16:0, 2-16:1), vacuolar membrane | H2O + 1,2-diacylglycerol 3-diphosphate (1-16:0, 2-16:1) → phosphatidate (1-16:0, 2-16:1) + phosphate + H+ | vacuolar membrane | 3.1.3.4, 3.1.3.81 | DPP1 | -
r_2352: PA phosphatase (1-16:0, 2-16:1), vacuolar membrane | phosphatidate (1-16:0, 2-16:1) + H2O → phosphate + diglyceride (1-16:0, 2-16:1) | vacuolar membrane | 3.1.3.4, 3.1.3.81 | DPP1 | -
r_3225: DGPP phosphatase (1-16:1, 2-16:1), vacuolar membrane | H2O + 1,2-diacylglycerol 3-diphosphate (1-16:1, 2-16:1) → phosphate + phosphatidate (1-16:1, 2-16:1) + H+ | vacuolar membrane | 3.1.3.4, 3.1.3.81 | DPP1 | -
r_2354: PA phosphatase (1-16:1, 2-16:1), vacuolar membrane | H2O + phosphatidate (1-16:1, 2-16:1) → phosphate + diglyceride (1-16:1, 2-16:1) | vacuolar membrane | 3.1.3.4, 3.1.3.81 | DPP1 | -
r_3226: DGPP phosphatase (1-18:0, 2-16:1), vacuolar membrane | H2O + 1,2-diacylglycerol 3-diphosphate (1-18:0, 2-16:1) → phosphate + phosphatidate (1-18:0, 2-16:1) + H+ | vacuolar membrane | 3.1.3.4, 3.1.3.81 | DPP1 | -
r_2356: PA phosphatase (1-18:0, 2-16:1), vacuolar membrane | H2O + phosphatidate (1-18:0, 2-16:1) → phosphate + diglyceride (1-18:0, 2-16:1) | vacuolar membrane | 3.1.3.4, 3.1.3.81 | DPP1 | -
r_3227: DGPP phosphatase (1-18:1, 2-16:1), vacuolar membrane | H2O + 1,2-diacylglycerol 3-diphosphate (1-18:1, 2-16:1) → phosphate + phosphatidate (1-18:1, 2-16:1) + H+ | vacuolar membrane | 3.1.3.4, 3.1.3.81 | DPP1 | -
r_2358: PA phosphatase (1-18:1, 2-16:1), vacuolar membrane | H2O + phosphatidate (1-18:1, 2-16:1) → phosphate + diglyceride (1-18:1, 2-16:1) | vacuolar membrane | 3.1.3.4, 3.1.3.81 | DPP1 | -
r_3228: DGPP phosphatase (1-16:0, 2-18:1), vacuolar membrane | H2O + 1,2-diacylglycerol 3-diphosphate (1-16:0, 2-18:1) → phosphate + phosphatidate (1-16:0, 2-18:1) + H+ | vacuolar membrane | 3.1.3.4, 3.1.3.81 | DPP1 | -
r_2353: PA phosphatase (1-16:0, 2-18:1), vacuolar membrane | H2O + phosphatidate (1-16:0, 2-18:1) → phosphate + diglyceride (1-16:0, 2-18:1) | vacuolar membrane | 3.1.3.4, 3.1.3.81 | DPP1 | -
r_3229: DGPP phosphatase (1-16:1, 2-18:1), vacuolar membrane | H2O + 1,2-diacylglycerol 3-diphosphate (1-16:1, 2-18:1) → phosphate + phosphatidate (1-16:1, 2-18:1) + H+ | vacuolar membrane | 3.1.3.4, 3.1.3.81 | DPP1 | -
r_2355: PA phosphatase (1-16:1, 2-18:1), vacuolar membrane | H2O + phosphatidate (1-16:1, 2-18:1) → phosphate + diglyceride (1-16:1, 2-18:1) | vacuolar membrane | 3.1.3.4, 3.1.3.81 | DPP1 | -
r_3230: DGPP phosphatase (1-18:0, 2-18:1), vacuolar membrane | H2O + 1,2-diacylglycerol 3-diphosphate (1-18:0, 2-18:1) → phosphate + phosphatidate (1-18:0, 2-18:1) + H+ | vacuolar membrane | 3.1.3.4, 3.1.3.81 | DPP1 | -
r_2357: PA phosphatase (1-18:0, 2-18:1), vacuolar membrane | H2O + phosphatidate (1-18:0, 2-18:1) → phosphate + diglyceride (1-18:0, 2-18:1) | vacuolar membrane | 3.1.3.4, 3.1.3.81 | DPP1 | -
r_3231: DGPP phosphatase (1-18:1, 2-18:1), vacuolar membrane | H2O + 1,2-diacylglycerol 3-diphosphate (1-18:1, 2-18:1) → phosphate + phosphatidate (1-18:1, 2-18:1) + H+ | vacuolar membrane | 3.1.3.4, 3.1.3.81 | DPP1 | -
r_2359: PA phosphatase (1-18:1, 2-18:1), vacuolar membrane | H2O + phosphatidate (1-18:1, 2-18:1) → phosphate + diglyceride (1-18:1, 2-18:1) | vacuolar membrane | 3.1.3.4, 3.1.3.81 | DPP1 | -
r_3244: lysoPA phosphatase (16:0), vacuolar membrane | H2O + 1-acyl-sn-glycerol 3-phosphate (16:0) → phosphate + 1-monoglyceride (16:0) | vacuolar membrane | 3.1.3.4, 3.1.3.81 | DPP1 | -
r_3245: lysoPA phosphatase (16:1), vacuolar membrane | H2O + 1-acyl-sn-glycerol 3-phosphate (16:1) → phosphate + 1-monoglyceride (16:1) | vacuolar membrane | 3.1.3.4, 3.1.3.81 | DPP1 | -
r_3246: lysoPA phosphatase (18:0), vacuolar membrane | H2O + 1-acyl-sn-glycerol 3-phosphate (18:0) → phosphate + 1-monoglyceride (18:0) | vacuolar membrane | 3.1.3.4, 3.1.3.81 | DPP1 | -
r_3247: lysoPA phosphatase (18:1), vacuolar membrane | H2O + 1-acyl-sn-glycerol 3-phosphate (18:1) → phosphate + 1-monoglyceride (18:1) | vacuolar membrane | 3.1.3.4, 3.1.3.81 | DPP1 | -
r_3264: TAG lipase (1-16:0, 2-16:1, 3-16:0), lipid particle | triglyceride (1-16:0, 2-16:1, 3-16:0) + H2O → H+ + palmitate + diglyceride (1-16:0, 2-16:1) | lipid particle | 3.1.1.-, 3.1.1.3 | LDH1 or TGL4 or TGL3 or TGL5 or ATG15 | -
r_3265: TAG lipase (1-16:0, 2-16:1, 3-16:1), lipid particle | triglyceride (1-16:0, 2-16:1, 3-16:1) + H2O → H+ + palmitoleate + diglyceride (1-16:0, 2-16:1) | lipid particle | 3.1.1.-, 3.1.1.3 | LDH1 or TGL4 or TGL3 or TGL5 | -
r_3266: TAG lipase (1-16:0, 2-16:1, 3-18:0), lipid particle | triglyceride (1-16:0, 2-16:1, 3-18:0) + H2O → H+ + stearate + diglyceride (1-16:0, 2-16:1) | lipid particle | 3.1.1.-, 3.1.1.3 | LDH1 or TGL4 or TGL3 or TGL5 | -
r_3267: TAG lipase (1-16:0, 2-16:1, 3-18:1), lipid particle | triglyceride (1-16:0, 2-16:1, 3-18:1) + H2O → H+ + oleate + diglyceride (1-16:0, 2-16:1) | lipid particle | 3.1.1.-, 3.1.1.3 | LDH1 or TGL4 or TGL3 or TGL5 | -
r_3268: TAG lipase (1-16:1, 2-16:1, 3-16:0), lipid particle | triglyceride (1-16:1, 2-16:1, 3-16:0) + H2O → H+ + palmitate + diglyceride (1-16:1, 2-16:1) | lipid particle | 3.1.1.-, 3.1.1.3 | LDH1 or TGL4 or TGL3 or TGL5 | -
r_3269: TAG lipase (1-16:1, 2-16:1, 3-16:1), lipid particle | triglyceride (1-16:1, 2-16:1, 3-16:1) + H2O → H+ + palmitoleate + diglyceride (1-16:1, 2-16:1) | lipid particle | 3.1.1.-, 3.1.1.3 | LDH1 or TGL4 or TGL3 or TGL5 | -
r_3270: TAG lipase (1-16:1, 2-16:1, 3-18:0), lipid particle | triglyceride (1-16:1, 2-16:1, 3-18:0) + H2O → H+ + stearate + diglyceride (1-16:1, 2-16:1) | lipid particle | 3.1.1.-, 3.1.1.3 | LDH1 or TGL4 or TGL3 or TGL5 | -
r_3271: TAG lipase (1-16:1, 2-16:1, 3-18:1), lipid particle | triglyceride (1-16:1, 2-16:1, 3-18:1) + H2O → H+ + oleate + diglyceride (1-16:1, 2-16:1) | lipid particle | 3.1.1.-, 3.1.1.3 | LDH1 or TGL4 or TGL3 or TGL5 | -
r_3272: TAG lipase (1-18:0, 2-16:1, 3-16:0), lipid particle | triglyceride (1-18:0, 2-16:1, 3-16:0) + H2O → H+ + palmitate + diglyceride (1-18:0, 2-16:1) | lipid particle | 3.1.1.-, 3.1.1.3 | LDH1 or TGL4 or TGL3 or TGL5 | -
r_3273: TAG lipase (1-18:0, 2-16:1, 3-16:1), lipid particle | triglyceride (1-18:0, 2-16:1, 3-16:1) + H2O → H+ + palmitoleate + diglyceride (1-18:0, 2-16:1) | lipid particle | 3.1.1.-, 3.1.1.3 | LDH1 or TGL4 or TGL3 or TGL5 | -
r_3274: TAG lipase (1-18:0, 2-16:1, 3-18:0), lipid particle | triglyceride (1-18:0, 2-16:1, 3-18:0) + H2O → H+ + stearate + diglyceride (1-18:0, 2-16:1) | lipid particle | 3.1.1.-, 3.1.1.3 | LDH1 or TGL4 or TGL3 or TGL5 | -
r_3275: TAG lipase (1-18:0, 2-16:1, 3-18:1), lipid particle | triglyceride (1-18:0, 2-16:1, 3-18:1) + H2O → H+ + oleate + diglyceride (1-18:0, 2-16:1) | lipid particle | 3.1.1.-, 3.1.1.3 | LDH1 or TGL4 or TGL3 or TGL5 | -
r_3276: TAG lipase (1-18:1, 2-16:1, 3-16:0), lipid particle | triglyceride (1-18:1, 2-16:1, 3-16:0) + H2O → H+ + palmitate + diglyceride (1-18:1, 2-16:1) | lipid particle | 3.1.1.-, 3.1.1.3 | LDH1 or TGL4 or TGL3 or TGL5 | -
r_3277: TAG lipase (1-18:1, 2-16:1, 3-16:1), lipid particle | triglyceride (1-18:1, 2-16:1, 3-16:1) + H2O → H+ + palmitoleate + diglyceride (1-18:1, 2-16:1) | lipid particle | 3.1.1.-, 3.1.1.3 | LDH1 or TGL4 or TGL3 or TGL5 | -
r_3278: TAG lipase (1-18:1, 2-16:1, 3-18:0), lipid particle | triglyceride (1-18:1, 2-16:1, 3-18:0) + H2O → H+ + stearate + diglyceride (1-18:1, 2-16:1) | lipid particle | 3.1.1.-, 3.1.1.3 | LDH1 or TGL4 or TGL3 or TGL5 | -
r_3279: TAG lipase (1-18:1, 2-16:1, 3-18:1), lipid particle | triglyceride (1-18:1, 2-16:1, 3-18:1) + H2O → H+ + oleate + diglyceride (1-18:1, 2-16:1) | lipid particle | 3.1.1.-, 3.1.1.3 | LDH1 or TGL4 or TGL3 or TGL5 | -
r_3280: TAG lipase (1-16:0, 2-18:1, 3-16:0), lipid particle | triglyceride (1-16:0, 2-18:1, 3-16:0) + H2O → H+ + palmitate + diglyceride (1-16:0, 2-18:1) | lipid particle | 3.1.1.-, 3.1.1.3 | LDH1 or TGL4 or TGL3 or TGL5 | -
r_3281: TAG lipase (1-16:0, 2-18:1, 3-16:1), lipid particle | triglyceride (1-16:0, 2-18:1, 3-16:1) + H2O → H+ + palmitoleate + diglyceride (1-16:0, 2-18:1) | lipid particle | 3.1.1.-, 3.1.1.3 | LDH1 or TGL4 or TGL3 or TGL5 | -
r_3282: TAG lipase (1-16:0, 2-18:1, 3-18:0), lipid particle | triglyceride (1-16:0, 2-18:1, 3-18:0) + H2O → H+ + stearate + diglyceride (1-16:0, 2-18:1) | lipid particle | 3.1.1.-, 3.1.1.3 | LDH1 or TGL4 or TGL3 or TGL5 | -
r_3283: TAG lipase (1-16:0, 2-18:1, 3-18:1), lipid particle | triglyceride (1-16:0, 2-18:1, 3-18:1) + H2O → H+ + oleate + diglyceride (1-16:0, 2-18:1) | lipid particle | 3.1.1.-, 3.1.1.3 | LDH1 or TGL4 or TGL3 or TGL5 | -
r_3284: TAG lipase (1-16:1, 2-18:1, 3-16:0), lipid particle | triglyceride (1-16:1, 2-18:1, 3-16:0) + H2O → H+ + palmitate + diglyceride (1-16:1, 2-18:1) | lipid particle | 3.1.1.-, 3.1.1.3 | LDH1 or TGL4 or TGL3 or TGL5 | -
r_3285: TAG lipase (1-16:1, 2-18:1, 3-16:1), lipid particle | triglyceride (1-16:1, 2-18:1, 3-16:1) + H2O → H+ + palmitoleate + diglyceride (1-16:1, 2-18:1) | lipid particle | 3.1.1.-, 3.1.1.3 | LDH1 or TGL4 or TGL3 or TGL5 | -
r_3286: TAG lipase (1-16:1, 2-18:1, 3-18:0), lipid particle | triglyceride (1-16:1, 2-18:1, 3-18:0) + H2O → H+ + stearate + diglyceride (1-16:1, 2-18:1) | lipid particle | 3.1.1.-, 3.1.1.3 | LDH1 or TGL4 or TGL3 or TGL5 | -
r_3287: TAG lipase (1-16:1, 2-18:1, 3-18:1), lipid particle | triglyceride (1-16:1, 2-18:1, 3-18:1) + H2O → H+ + oleate + diglyceride (1-16:1, 2-18:1) | lipid particle | 3.1.1.-, 3.1.1.3 | LDH1 or TGL4 or TGL3 or TGL5 | -
r_3288: TAG lipase (1-18:0, 2-18:1, 3-16:0), lipid particle | triglyceride (1-18:0, 2-18:1, 3-16:0) + H2O → H+ + palmitate + diglyceride (1-18:0, 2-18:1) | lipid particle | 3.1.1.-, 3.1.1.3 | LDH1 or TGL4 or TGL3 or TGL5 | -
r_3289: TAG lipase (1-18:0, 2-18:1, 3-16:1), lipid particle | triglyceride (1-18:0, 2-18:1, 3-16:1) + H2O → H+ + palmitoleate + diglyceride (1-18:0, 2-18:1) | lipid particle | 3.1.1.-, 3.1.1.3 | LDH1 or TGL4 or TGL3 or TGL5 | -
r_3290: TAG lipase (1-18:0, 2-18:1, 3-18:0), lipid particle | triglyceride (1-18:0, 2-18:1, 3-18:0) + H2O → H+ + stearate + diglyceride (1-18:0, 2-18:1) | lipid particle | 3.1.1.-, 3.1.1.3 | LDH1 or TGL4 or TGL3 or TGL5 | -
r_3291: TAG lipase (1-18:0, 2-18:1, 3-18:1), lipid particle | triglyceride (1-18:0, 2-18:1, 3-18:1) + H2O → H+ + oleate + diglyceride (1-18:0, 2-18:1) | lipid particle | 3.1.1.-, 3.1.1.3 | LDH1 or TGL4 or TGL3 or TGL5 | -
r_3292: TAG lipase (1-18:1, 2-18:1, 3-16:0), lipid particle | triglyceride (1-18:1, 2-18:1, 3-16:0) + H2O → H+ + palmitate + diglyceride (1-18:1, 2-18:1) | lipid particle | 3.1.1.-, 3.1.1.3 | LDH1 or TGL4 or TGL3 or TGL5 | -
r_3293: TAG lipase (1-18:1, 2-18:1, 3-16:1), lipid particle | triglyceride (1-18:1, 2-18:1, 3-16:1) + H2O → H+ + palmitoleate + diglyceride (1-18:1, 2-18:1) | lipid particle | 3.1.1.-, 3.1.1.3 | LDH1 or TGL4 or TGL3 or TGL5 | -
r_3294: TAG lipase (1-18:1, 2-18:1, 3-18:0), lipid particle | triglyceride (1-18:1, 2-18:1, 3-18:0) + H2O → H+ + stearate + diglyceride (1-18:1, 2-18:1) | lipid particle | 3.1.1.-, 3.1.1.3 | LDH1 or TGL4 or TGL3 or TGL5 | -
r_3295: TAG lipase (1-18:1, 2-18:1, 3-18:1), lipid particle | triglyceride (1-18:1, 2-18:1, 3-18:1) + H2O → H+ + oleate + diglyceride (1-18:1, 2-18:1) | lipid particle | 3.1.1.-, 3.1.1.3 | LDH1 or TGL4 or TGL3 or TGL5 | -
r_3316: PC phospholipase A2 (1-16:0, 2-16:1), lipid particle | H2O + phosphatidylcholine (1-16:0, 2-16:1) → H+ + palmitoleate + 1-acylglycerophosphocholine (16:0) | lipid particle | 3.1.1.3 | TGL4 | -
r_3317: PC phospholipase A2 (1-16:1, 2-16:1), lipid particle | H2O + phosphatidylcholine (1-16:1, 2-16:1) → H+ + palmitoleate + 1-acylglycerophosphocholine (16:1) | lipid particle | 3.1.1.3 | TGL4 | -
r_3318: PC phospholipase A2 (1-18:0, 2-16:1), lipid particle | H2O + phosphatidylcholine (1-18:0, 2-16:1) → H+ + palmitoleate + 1-acylglycerophosphocholine (18:0) | lipid particle | 3.1.1.3 | TGL4 | -
r_3319: PC phospholipase A2 (1-18:1, 2-16:1), lipid particle | H2O + phosphatidylcholine (1-18:1, 2-16:1) → H+ + palmitoleate + 1-acylglycerophosphocholine (18:1) | lipid particle | 3.1.1.3 | TGL4 | -
r_3320: PC phospholipase A2 (1-16:0, 2-18:1), lipid particle | H2O + phosphatidylcholine (1-16:0, 2-18:1) → H+ + oleate + 1-acylglycerophosphocholine (16:0) | lipid particle | 3.1.1.3 | TGL4 | -
r_3321: PC phospholipase A2 (1-16:1, 2-18:1), lipid particle | H2O + phosphatidylcholine (1-16:1, 2-18:1) → H+ + oleate + 1-acylglycerophosphocholine (16:1) | lipid particle | 3.1.1.3 | TGL4 | -
r_3322: PC phospholipase A2 (1-18:0, 2-18:1), lipid particle | H2O + phosphatidylcholine (1-18:0, 2-18:1) → H+ + oleate + 1-acylglycerophosphocholine (18:0) | lipid particle | 3.1.1.3 | TGL4 | -